A KEGG organism pathway
Organism: Chryseobacterium taihuense (Prokaryotes > Bacteria > Bacteroidota > Chryseobacterium)
Genes are placed on KEGG's reference pathway by orthology. The organism may not use every step.
Only part of this genome's gene assignments is listed here.

Genes
* NCTC12078_02832: Putative DNA ligase-like protein Rv0938\/MT0965 [K01971; EC 6.5.1.1]

This pathway is Non-homologous end-joining - Chryseobacterium taihuense.
KEGG pathway ctai03450
Class: Genetic Information Processing > Replication and repair
